FAD biosynthesis in Kushneria marisflavi

Class: Cofactor biosynthesis. Proteins placed by automatic annotation (unreviewed entries).

Sub-pathway: FAD from FMN
Step 1 of 1: FAD synthase (EC 2.7.7.2); riboflavin kinase (EC 2.7.1.26). Genes: B9H00_05280 (A0A240UN36)
  FMN + ATP + H(+) = FAD + diphosphate [RHEA:17237]
  riboflavin + ATP = FMN + ADP + H(+) [RHEA:14357]
